7,8-dihydroneopterin triphosphate biosynthesis in Beta vulgaris subsp. vulgaris

Class: Cofactor biosynthesis. Proteins placed by automatic annotation (unreviewed entries).

Other members. Genes: BVRB_7g178600 (A0A0J8BAT1)
